Caprolactam degradation in unclassified Clostridiales 5 (metagenomic species pangenome msp_0452)
Subsystem of Gut microbiome atlas model msp_0452, a genome-scale metabolic model of unclassified Clostridiales 5 (metagenomic species pangenome msp_0452). It holds 3 reactions.
The model file names no subsystems; reactions are grouped by the subsystem or pathway that their identifiers have in BiGG, VMH, KEGG or MetaCyc, so a group may be only a fragment of its pathway.

- H2O + 2-Oxepanone -> H+ + 6-Hydroxyhexanoate in the cytosol. epsilon-Caprolactone lactonohydrolase (EC 3.1.1.17), no gene assigned.
- NADPH + H+ + 6-Oxohexanoate -> NADP + 6-Hydroxyhexanoate in the cytosol. 6-Hydroxyhexanoate:NADP+ oxidoreductase (EC 1.1.1.2), no gene assigned.
- H+ + N-Cyclohexylformamide <-> H2O + Cyclohexyl isocyanide in the cytosol. N-cyclohexylformamide hydro-lyase (EC 4.2.1.103), no gene assigned.